Organism: Oryza sativa Japonica Group
Source: MapMan bin assignment (MapMan store resource 541)

Genes assigned to this bin (2):
- LOC4339765 (TPR repeat-containing thioredoxin TTL1)
- LOC4326651 (TPR repeat-containing thioredoxin TTL1)

MapMan bin: Phytohormone action > brassinosteroid > perception and signal transduction > scaffold protein (TTL)
Identifier: 11.3.2.5
Parent bin: Phytohormone action > brassinosteroid > perception and signal transduction
